A KEGG organism pathway
Organism: Syntrophotalea acetylenivorans (Prokaryotes > Bacteria > Thermodesulfobacteriota > Syntrophotalea)
Genes are placed on KEGG's reference pathway by orthology. The organism may not use every step.

[Reaction sequence 1 (genes listed for only part of it)]
(1) Acetyl-CoA + Oxaloacetate <=> Citrate. Citrate + CoA <=> Acetyl-CoA + H2O + Oxaloacetate (R00351, EC 2.3.3.1). Catalysed by citrate synthase: A7E78_00740.
(2) Citrate <=> Isocitrate. Citrate <=> cis-Aconitate + H2O (R01325, EC 4.2.1.3). Catalysed by aconitate hydratase: A7E78_13550. Then: Isocitrate <=> cis-Aconitate + H2O (R01900, EC 4.2.1.3). Catalysed by aconitate hydratase: A7E78_13550. Alternatively: Citrate <=> Isocitrate (R01324, EC 4.2.1.3). Catalysed by aconitate hydratase: A7E78_13550.
(3) Isocitrate => 2-Oxoglutarate. Isocitrate + NADP+ <=> Oxalosuccinate + NADPH + H+ (R01899, EC 1.1.1.42). Catalysed by isocitrate dehydrogenase: A7E78_05905. Then: Oxalosuccinate <=> 2-Oxoglutarate + CO2 (R00268, EC 1.1.1.42). Catalysed by isocitrate dehydrogenase: A7E78_05905. Alternatively: Isocitrate + NADP+ <=> 2-Oxoglutarate + CO2 + NADPH + H+ (R00267, EC 1.1.1.42). Catalysed by isocitrate dehydrogenase: A7E78_05905.
(4) 2-Oxoglutarate + Enzyme N6-(lipoyl)lysine => [Dihydrolipoyllysine-residue succinyltransferase] S-succinyldihydrolipoyllysine. Reaction R00621 then R03316 or R01700. No gene is listed for this step.
(5) [Dihydrolipoyllysine-residue succinyltransferase] S-succinyldihydrolipoyllysine <=> Succinyl-CoA + Enzyme N6-(dihydrolipoyl)lysine. Succinyl-CoA + Enzyme N6-(dihydrolipoyl)lysine <=> CoA + [Dihydrolipoyllysine-residue succinyltransferase] S-succinyldihydrolipoyllysine (R02570, EC 2.3.1.61). Catalysed by 2-oxoglutarate dehydrogenase E2 component (dihydrolipoamide succinyltransferase): A7E78_12310.
(6) Enzyme N6-(dihydrolipoyl)lysine <=> Enzyme N6-(lipoyl)lysine. Enzyme N6-(dihydrolipoyl)lysine + NAD+ <=> Enzyme N6-(lipoyl)lysine + NADH + H+ (R07618, EC 1.8.1.4). Catalysed by dihydrolipoyl dehydrogenase: A7E78_06010.
- Alternative to steps 4-5: 2-Oxoglutarate <=> Succinyl-CoA. 2 Reduced ferredoxin + Succinyl-CoA + CO2 + 2 H+ <=> 2 Oxidized ferredoxin + 2-Oxoglutarate + CoA (R01197, EC 1.2.7.11, 1.2.7.3). Catalysed by 2-oxoglutarate/2-oxoacid ferredoxin oxidoreductase subunit alpha: A7E78_05920, A7E78_03160; 2-oxoglutarate/2-oxoacid ferredoxin oxidoreductase subunit beta: A7E78_05925, A7E78_03155; 2-oxoglutarate ferredoxin oxidoreductase subunit delta: A7E78_05915, A7E78_03165; 2-oxoglutarate ferredoxin oxidoreductase subunit gamma: A7E78_05930, A7E78_03150.
(7) Succinyl-CoA <=> Succinate. ATP + Succinate + CoA <=> ADP + Orthophosphate + Succinyl-CoA (R00405, EC 6.2.1.5). Catalysed by succinyl-CoA synthetase alpha subunit: A7E78_10865; succinyl-CoA synthetase beta subunit: A7E78_10860.
(8) Succinate <=> Fumarate. Quinone + Succinate <=> Hydroquinone + Fumarate (R02164, EC 1.3.5.1). Catalysed by succinate dehydrogenase flavoprotein subunit: sdhA (A7E78_11370); succinate dehydrogenase iron-sulfur subunit: A7E78_11365; succinate dehydrogenase cytochrome b subunit: A7E78_11375.
(9) Fumarate <=> (S)-Malate. (S)-Malate <=> Fumarate + H2O (R01082, EC 4.2.1.2). Catalysed by fumarate hydratase, class II: aspA (A7E78_11930).
(10) (S)-Malate <=> Oxaloacetate. (S)-Malate + NAD+ <=> Oxaloacetate + NADH + H+ (R00342, EC 1.1.1.37). Catalysed by malate dehydrogenase: A7E78_05910.

[Further reactions]
- Pyruvate <=> Acetyl-CoA. 2 Reduced ferredoxin + Acetyl-CoA + CO2 + 2 H+ <=> 2 Oxidized ferredoxin + Pyruvate + CoA (R01196, EC 1.2.7.1, 1.2.7.11). Catalysed by 2-oxoglutarate/2-oxoacid ferredoxin oxidoreductase subunit alpha: A7E78_05920, A7E78_03160; 2-oxoglutarate/2-oxoacid ferredoxin oxidoreductase subunit beta: A7E78_05925, A7E78_03155; pyruvate-ferredoxin/flavodoxin oxidoreductase: A7E78_08550.
- Oxaloacetate => Phosphoenolpyruvate. GTP + Oxaloacetate <=> GDP + Phosphoenolpyruvate + CO2 (R00431, EC 4.1.1.32). Catalysed by phosphoenolpyruvate carboxykinase (GTP): A7E78_02300.
- Oxaloacetate => Phosphoenolpyruvate. ITP + Oxaloacetate <=> IDP + Phosphoenolpyruvate + CO2 (R00726, EC 4.1.1.32). Catalysed by phosphoenolpyruvate carboxykinase (GTP): A7E78_02300.
- Pyruvate => Oxaloacetate. ATP + Pyruvate + HCO3- <=> ADP + Orthophosphate + Oxaloacetate (R00344, EC 6.4.1.1). Catalysed by pyruvate carboxylase: A7E78_01140.

The pathway described above: Citrate cycle (TCA cycle) - Syntrophotalea acetylenivorans
KEGG pathway pef00020
Class: Metabolism > Carbohydrate metabolism

[Modules complete in this genome]
- Citrate cycle, first carbon oxidation, oxaloacetate => 2-oxoglutarate (M00010)
- Citrate cycle, second carbon oxidation, 2-oxoglutarate => oxaloacetate (M00011)
- Gluconeogenesis, oxaloacetate => fructose-6P (M00003)
- Citrate cycle (TCA cycle, Krebs cycle) (M00009)
- Pyruvate oxidation, pyruvate => acetyl-CoA (M00307)
